Pathway: Mycolic acid biosynthesis - Photobacterium ganghwense
KEGG pathway pgh00074
Organism: Photobacterium ganghwense (Prokaryotes > Bacteria > other Gammaproteobacteria > Photobacterium)
Projected from a reference pathway through KEGG orthologs, so not all of it need apply to this organism.
Only part of this genome's gene assignments is listed here.
Class: Metabolism > Lipid metabolism

[Reactions]
Malonyl-CoA + Acyl-carrier protein => Malonyl-[acyl-carrier protein]. Malonyl-CoA + Acyl-carrier protein <=> CoA + Malonyl-[acyl-carrier protein] (R01626, EC 2.3.1.39). Catalysed by [acyl-carrier-protein] S-malonyltransferase: fabD (FH974_05785).
Apo-[acyl-carrier protein] => Acyl-carrier protein. CoA + Apo-[acyl-carrier protein] <=> Adenosine 3',5'-bisphosphate + Acyl-carrier protein (R01625, EC 2.7.8.7). Catalysed by holo-[acyl-carrier protein] synthase: FH974_02525; enterobactin synthetase component D / holo-[acyl-carrier protein] synthase: FH974_12645.
